Pathway: Tyrosine metabolism - Chlorobaculum parvum
KEGG pathway cpc00350
Organism: Chlorobaculum parvum (Prokaryotes > Bacteria > Chlorobiota > Chlorobaculum)
Genes are placed on KEGG's reference pathway by orthology. The organism may not use every step.
Class: Metabolism > Amino acid metabolism

Reactions:
- L-Tyrosine <=> 3-(4-Hydroxyphenyl)pyruvate. L-Tyrosine + 2-Oxoglutarate <=> 3-(4-Hydroxyphenyl)pyruvate + L-Glutamate (R00734, EC 2.6.1.1, 2.6.1.9). Catalysed by aspartate aminotransferase: Cpar_1246; histidinol-phosphate aminotransferase: Cpar_1261.
- 3-Fumarylpyruvate => Pyruvate + Fumarate. 3-Fumarylpyruvate + H2O <=> Fumarate + Pyruvate (R01085, EC 3.7.1.20). Catalysed by fumarylpyruvate hydrolase: Cpar_0976.
- Succinate semialdehyde => Succinate. Succinate semialdehyde + NAD+ + H2O <=> Succinate + NADH + H+ (R00713, EC 1.2.1.16). Catalysed by succinate-semialdehyde dehydrogenase / glutarate-semialdehyde dehydrogenase: Cpar_0386.
- Succinate semialdehyde => Succinate. Succinate semialdehyde + NADP+ + H2O <=> Succinate + NADPH + H+ (R00714, EC 1.2.1.16, 1.2.1.79). Catalysed by succinate-semialdehyde dehydrogenase / glutarate-semialdehyde dehydrogenase: Cpar_0386.
- 3,4-Dihydroxyphenylethyleneglycol <=> 3,4-Dihydroxymandelaldehyde. 3,4-Dihydroxyphenylethyleneglycol + NAD+ <=> 3,4-Dihydroxymandelaldehyde + NADH + H+ (R04880, EC 1.1.1.1). Catalysed by alcohol dehydrogenase, propanol-preferring: Cpar_1277.
